# Lysine biosynthesis - Clostridium argentinense
KEGG pathway carg00300
Organism: Clostridium argentinense (Prokaryotes > Bacteria > Clostridia > Clostridium)
The steps and any description are KEGG's general ones. This genome's genes are matched to them by orthology.
Class: Metabolism > Amino acid metabolism

## Lysine biosynthesis, succinyl-DAP pathway, aspartate => lysine (module M00016, partly present)
1) L-Aspartate => 4-Phospho-L-aspartate. ATP + L-Aspartate <=> ADP + 4-Phospho-L-aspartate (R00480, EC 2.7.2.4). Catalysed by aspartate kinase: RSJ17_14325.
2) 4-Phospho-L-aspartate => L-Aspartate 4-semialdehyde. L-Aspartate 4-semialdehyde + Orthophosphate + NADP+ <=> 4-Phospho-L-aspartate + NADPH + H+ (R02291, EC 1.2.1.11). Catalysed by aspartate-semialdehyde dehydrogenase: RSJ17_07875.
3) L-Aspartate 4-semialdehyde => (2S,4S)-4-Hydroxy-2,3,4,5-tetrahydrodipicolinate. L-Aspartate 4-semialdehyde + Pyruvate <=> (2S,4S)-4-Hydroxy-2,3,4,5-tetrahydrodipicolinate + H2O (R10147, EC 4.3.3.7). Catalysed by 4-hydroxy-tetrahydrodipicolinate synthase: RSJ17_07870.
4) (2S,4S)-4-Hydroxy-2,3,4,5-tetrahydrodipicolinate => 2,3,4,5-Tetrahydrodipicolinate. 2,3,4,5-Tetrahydrodipicolinate + NAD+ + H2O <=> (2S,4S)-4-Hydroxy-2,3,4,5-tetrahydrodipicolinate + NADH + H+ (R04198, EC 1.17.1.8). Catalysed by 4-hydroxy-tetrahydrodipicolinate reductase: RSJ17_07865. Alternatively: 2,3,4,5-Tetrahydrodipicolinate + NADP+ + H2O <=> (2S,4S)-4-Hydroxy-2,3,4,5-tetrahydrodipicolinate + NADPH + H+ (R04199, EC 1.17.1.8). Catalysed by 4-hydroxy-tetrahydrodipicolinate reductase: RSJ17_07865.
5) 2,3,4,5-Tetrahydrodipicolinate => N-Succinyl-2-L-amino-6-oxoheptanedioate. Succinyl-CoA + 2,3,4,5-Tetrahydrodipicolinate + H2O <=> CoA + N-Succinyl-2-L-amino-6-oxoheptanedioate (R04365, EC 2.3.1.117). Catalysed by 2,3,4,5-tetrahydropyridine-2,6-dicarboxylate N-succinyltransferase: RSJ17_07850.
6) N-Succinyl-2-L-amino-6-oxoheptanedioate <=> N-Succinyl-LL-2,6-diaminoheptanedioate. Reaction R04475. No gene is listed for this step.
7) N-Succinyl-LL-2,6-diaminoheptanedioate => LL-2,6-Diaminoheptanedioate. N-Succinyl-LL-2,6-diaminoheptanedioate + H2O <=> Succinate + LL-2,6-Diaminoheptanedioate (R02734, EC 3.5.1.18). Catalysed by succinyl-diaminopimelate desuccinylase: RSJ17_05010, RSJ17_15730.
8) LL-2,6-Diaminoheptanedioate <=> meso-2,6-Diaminoheptanedioate (R02735, EC 5.1.1.7). Catalysed by diaminopimelate epimerase: RSJ17_12465.
9) meso-2,6-Diaminoheptanedioate => L-Lysine. Reaction R00451. No gene is listed for this step.

## Further reactions
  2-Oxoadipate <=> L-2-Aminoadipate. L-2-Aminoadipate + 2-Oxoglutarate <=> 2-Oxoadipate + L-Glutamate (R01939, EC 2.6.1.39). Catalysed by 2-aminoadipate transaminase: RSJ17_12080.
  2,3,4,5-Tetrahydrodipicolinate <=> LL-2,6-Diaminoheptanedioate. LL-2,6-Diaminoheptanedioate + 2-Oxoglutarate <=> 2,3,4,5-Tetrahydrodipicolinate + L-Glutamate + H2O (R07613, EC 2.6.1.83). Catalysed by LL-diaminopimelate aminotransferase: RSJ17_08990.
  meso-2,6-Diaminoheptanedioate => UDP-N-acetylmuramoyl-L-alanyl-gamma-D-glutamyl-meso-2,6-diaminopimelate. ATP + UDP-N-acetylmuramoyl-L-alanyl-D-glutamate + meso-2,6-Diaminoheptanedioate <=> ADP + Orthophosphate + UDP-N-acetylmuramoyl-L-alanyl-gamma-D-glutamyl-meso-2,6-diaminopimelate (R02788, EC 6.3.2.13). Catalysed by UDP-N-acetylmuramoyl-L-alanyl-D-glutamate--2,6-diaminopimelate ligase: RSJ17_04700, RSJ17_12580, RSJ17_21490.
  UDP-N-acetylmuramoyl-L-alanyl-gamma-D-glutamyl-meso-2,6-diaminopimelate => UDP-N-acetylmuramoyl-L-alanyl-D-glutamyl-6-carboxy-L-lysyl-D-alanyl-D-alanine. ATP + UDP-N-acetylmuramoyl-L-alanyl-gamma-D-glutamyl-meso-2,6-diaminopimelate + D-Alanyl-D-alanine <=> ADP + Orthophosphate + UDP-N-acetylmuramoyl-L-alanyl-D-glutamyl-6-carboxy-L-lysyl-D-alanyl-D-alanine (R04617, EC 6.3.2.10). Catalysed by UDP-N-acetylmuramoyl-tripeptide--D-alanyl-D-alanine ligase: RSJ17_12575.
